Organism: Oryza sativa Japonica Group
Source: MapMan bin assignment (MapMan store resource 541)

Genes assigned to this bin (2):
- LOC4325933 (calcineurin B-like protein 10)
- LOC9269084 (calcineurin B-like protein 9)

MapMan bin: External stimuli response > salinity > SOS (Salt Overly Sensitive) signalling pathway > SOS3-SOS2 signalling > calcium-dependent regulatory protein (SCaBP8/CBL10)
Identifier: 26.6.1.1.3
Parent bin: External stimuli response > salinity > SOS (Salt Overly Sensitive) signalling pathway > SOS3-SOS2 signalling
